# Cationic antimicrobial peptide (CAMP) resistance - Vreelandella sp. SM1641
KEGG pathway vrs01503
Organism: Vreelandella sp. SM1641 (Prokaryotes > Bacteria > other Gammaproteobacteria > Vreelandella)
Projected from a reference pathway through KEGG orthologs, so not all of it need apply to this organism.
Class: Human Diseases > Drug resistance: antimicrobial

## Interactions and regulation (reference wiring, genes placed by orthology)
  V8F66_05750 [acrA]/V8F66_07370 [acrA]/V8F66_13405 [acrA] binds V8F66_05755 [acrB]/V8F66_07365 [acrB]/V8F66_13410 [acrB].
  The complex of V8F66_05750 [acrA]/V8F66_07370 [acrA]/V8F66_13405 [acrA] + V8F66_05755 [acrB]/V8F66_07365 [acrB]/V8F66_13410 [acrB] binds V8F66_05745 [tolC].
  lpxA activates KDO2-lipid A.

## Genes
  V8F66_09535: phosphoethanolamine--lipid A transferase [K03760; EC 2.7.8.43]
  V8F66_08065: N-acetylmuramoyl-L-alanine amidase [K01448; EC 3.5.1.28]
  V8F66_08790: DegQ family serine endoprotease [K04771; EC 3.4.21.107]
  V8F66_20575: thiol:disulfide interchange protein DsbA/DsbL [K03673; EC 1.8.4.15]
  V8F66_05750: efflux RND transporter periplasmic adaptor subunit [K03585]
  V8F66_07370: efflux RND transporter periplasmic adaptor subunit [K03585]
  V8F66_13405: efflux RND transporter periplasmic adaptor subunit [K03585]
  V8F66_05755: efflux RND transporter permease subunit [K18138]
  V8F66_07365: efflux RND transporter permease subunit [K18138]
  V8F66_13410: efflux RND transporter permease subunit [K18138]
  V8F66_05745: TolC family outer membrane protein [K12340]
  lpxA (V8F66_02515): (GenBank) acyl-ACP--UDP-N-acetylglucosamine O-acyltransferase [K00677; EC 2.3.1.129]
